One subsystem of Corynebacterium-Pseudopelargi (paromita98/RECONSTRUCTION-OF-GENOME-SCALE-METABOLIC-MODEL), a genome-scale metabolic model of Corynebacterium pseudopelargi: 33 reactions and 1 gene.

1. Butanoate:CoA ligase (AMP-forming), EC 6.2.1.3
   ATP + CoA + Butyrate -> PPi + H+ + AMP + Butyryl-CoA  (cytosol)
   Genes: NZ_CP033898_1_2130584_2132251

2. Palmitate:CoA ligase (AMP-forming), EC 6.2.1.3
   ATP + CoA + Palmitate -> PPi + H+ + AMP + Palmitoyl-CoA  (cytosol)
   Genes: NZ_CP033898_1_2130584_2132251

3. FACOAL140(ISO), EC 6.2.1.3
   ATP + CoA + fa1 -> PPi + AMP + fa1coa  (cytosol)
   Genes: NZ_CP033898_1_2130584_2132251

4. FACOAL150(anteiso), EC 6.2.1.3
   ATP + CoA + fa4 -> PPi + AMP + fa4coa  (cytosol)
   Genes: NZ_CP033898_1_2130584_2132251

5. FACOAL150(ISO), EC 6.2.1.3
   ATP + CoA + fa3 -> PPi + AMP + fa3coa  (cytosol)
   Genes: NZ_CP033898_1_2130584_2132251

6. FACOAL160(ISO), EC 6.2.1.3
   ATP + CoA + fa6 -> PPi + AMP + fa6coa  (cytosol)
   Genes: NZ_CP033898_1_2130584_2132251

7. FACOAL170(anteiso), EC 6.2.1.3
   ATP + CoA + fa12 -> PPi + AMP + fa12coa  (cytosol)
   Genes: NZ_CP033898_1_2130584_2132251

8. FACOAL170(ISO), EC 6.2.1.3
   ATP + CoA + fa11 -> PPi + AMP + fa11coa  (cytosol)
   Genes: NZ_CP033898_1_2130584_2132251

9. acyl-coenzyme A ligase, EC 6.2.1.3
   ATP + CoA + Myristic acid -> PPi + H+ + AMP + Myristoyl-CoA  (cytosol)
   Genes: NZ_CP033898_1_2130584_2132251

10. fatty-acid-CoA ligase (decanoate transport via vectoral Co-A coupling), EC 6.2.1.3
   ATP [cytosol] + CoA [cytosol] + H+ [extracellular space] + Decanoate [extracellular space] -> PPi [cytosol] + 2 H+ [cytosol] + AMP [cytosol] + Decanoyl-CoA [cytosol]
   Genes: NZ_CP033898_1_2130584_2132251

11. fatty-acid-CoA ligase (dodecanoate transport via vectoral Co-A coupling), EC 6.2.1.3
   ATP [cytosol] + CoA [cytosol] + H+ [extracellular space] + ddca [extracellular space] -> PPi [cytosol] + 2 H+ [cytosol] + AMP [cytosol] + Lauroyl-CoA [cytosol]
   Genes: NZ_CP033898_1_2130584_2132251

12. fatty-acid-CoA ligase (tetradecanoate transport via vectoral Co-A coupling), EC 6.2.1.3
   ATP [cytosol] + CoA [cytosol] + H+ [extracellular space] + Myristic acid [extracellular space] -> PPi [cytosol] + 2 H+ [cytosol] + AMP [cytosol] + Myristoyl-CoA [cytosol]
   Genes: NZ_CP033898_1_2130584_2132251

13. fatty-acid-CoA ligase (tetradecenoate transport via vectoral Co-A coupling), EC 6.2.1.3
   ATP [cytosol] + CoA [cytosol] + H+ [extracellular space] + tetradecenoate [extracellular space] -> PPi [cytosol] + H+ [cytosol] + AMP [cytosol] + Tetradecenoyl-CoA [cytosol]
   Genes: NZ_CP033898_1_2130584_2132251

14. fatty-acid-CoA ligase (hexadecanoate transport via vectoral Co-A coupling), EC 6.2.1.3
   ATP [cytosol] + CoA [cytosol] + H+ [extracellular space] + Palmitate [extracellular space] -> PPi [cytosol] + 2 H+ [cytosol] + AMP [cytosol] + Palmitoyl-CoA [cytosol]
   Genes: NZ_CP033898_1_2130584_2132251

15. fatty-acid-CoA ligase (hexadecenoate transport via vectoral Co-A coupling), EC 6.2.1.3
   ATP [cytosol] + CoA [cytosol] + H+ [extracellular space] + hexadecenoate [extracellular space] -> PPi [cytosol] + H+ [cytosol] + AMP [cytosol] + Hexadecenoyl-CoA [cytosol]
   Genes: NZ_CP033898_1_2130584_2132251

16. fatty-acid-CoA ligase (octadecanoate transport via vectoral Co-A coupling), EC 6.2.1.3
   ATP [cytosol] + CoA [cytosol] + H+ [extracellular space] + ocdca [extracellular space] -> PPi [cytosol] + 2 H+ [cytosol] + AMP [cytosol] + strcoa [cytosol]
   Genes: NZ_CP033898_1_2130584_2132251

17. fatty-acid-CoA ligase (octadecenoate transport via vectoral Co-A coupling), EC 6.2.1.3
   ATP [cytosol] + CoA [cytosol] + H+ [extracellular space] + octadecenoate [extracellular space] -> PPi [cytosol] + H+ [cytosol] + AMP [cytosol] + Octadecenoyl-CoA [cytosol]
   Genes: NZ_CP033898_1_2130584_2132251

18. fatty-acid-CoA ligase (hexanoate transport via vectoral Co-A coupling), EC 6.2.1.3
   ATP [cytosol] + CoA [cytosol] + H+ [extracellular space] + Hexanoate [extracellular space] -> PPi [cytosol] + 2 H+ [cytosol] + AMP [cytosol] + Hexanoyl-CoA [cytosol]
   Genes: NZ_CP033898_1_2130584_2132251

19. fatty-acid-CoA ligase (octanoate transport via vectoral Co-A coupling), EC 6.2.1.3
   ATP [cytosol] + CoA [cytosol] + H+ [extracellular space] + octanoate [extracellular space] -> PPi [cytosol] + 2 H+ [cytosol] + AMP [cytosol] + Octanoyl-CoA [cytosol]
   Genes: NZ_CP033898_1_2130584_2132251

20. octanoyl-CoA ligase, EC 6.2.1.3
   ATP + CoA + octanoate -> PPi + H+ + AMP + Octanoyl-CoA  (cytosol)
   Genes: NZ_CP033898_1_2130584_2132251

21. fatty-acid--CoA ligase (octadecynoate), EC 6.2.1.3
   ATP + CoA + octadecynoate -> PPi + AMP + Octadecynoyl-CoA  (cytosol)
   Genes: NZ_CP033898_1_2130584_2132251

22. acyl-coenzyme A ligase, EC 6.2.1.3
   ATP + CoA + ocdca -> PPi + H+ + AMP + strcoa  (cytosol)
   Genes: NZ_CP033898_1_2130584_2132251

23. acyl-coenzyme A ligase, EC 6.2.1.3
   ATP + CoA + ddca -> PPi + H+ + AMP + Lauroyl-CoA  (cytosol)
   Genes: NZ_CP033898_1_2130584_2132251

24. fatty-acid--CoA ligase (decanoate), peroxisomal, EC 6.2.1.3
   ATP + CoA + Decanoate -> PPi + H+ + AMP + Decanoyl-CoA  (cytosol)
   Genes: NZ_CP033898_1_2130584_2132251

25. fatty-acid--CoA ligase (Iso-C16:1), EC 6.2.1.3
   ATP + CoA + Fatty acid (Iso-C16:1) <-> PPi + H+ + AMP + Iso-C16:1 CoA  (cytosol)
   Genes: NZ_CP033898_1_2130584_2132251

26. fatty-acid--CoA ligase (anteiso-C17:1), EC 6.2.1.3
   ATP + CoA + Fatty acid (Anteiso-C17:1) <-> PPi + H+ + AMP + Anteiso-C17:1 CoA  (cytosol)
   Genes: NZ_CP033898_1_2130584_2132251

27. fatty-acid--CoA ligase (Iso-C17:1), EC 6.2.1.3
   ATP + CoA + Fatty acid (Iso-C17:1) <-> PPi + H+ + AMP + Iso-C17:1 CoA  (cytosol)
   Genes: NZ_CP033898_1_2130584_2132251

28. fatty-acid--CoA ligase (Iso-C14:0), EC 6.2.1.3
   ATP + CoA + fa1 -> PPi + AMP + Iso-C14:0 CoA  (cytosol)
   Genes: NZ_CP033898_1_2130584_2132251

29. fatty-acid--CoA ligase (anteiso-C15:0), EC 6.2.1.3
   ATP + CoA + fa4 -> PPi + AMP + Anteiso-C15:0 CoA  (cytosol)
   Genes: NZ_CP033898_1_2130584_2132251

30. fatty-acid--CoA ligase (Iso-C15:0), EC 6.2.1.3
   ATP + CoA + fa3 -> PPi + AMP + Iso-C15:0 CoA  (cytosol)
   Genes: NZ_CP033898_1_2130584_2132251

31. fatty-acid--CoA ligase (Iso-C16:0), EC 6.2.1.3
   ATP + CoA + fa6 -> PPi + AMP + Iso-C16:0 CoA  (cytosol)
   Genes: NZ_CP033898_1_2130584_2132251

32. fatty-acid--CoA ligase (Iso-C17:0), EC 6.2.1.3
   ATP + CoA + fa11 -> PPi + AMP + Iso-C17:0 CoA  (cytosol)
   Genes: NZ_CP033898_1_2130584_2132251

33. acyl coa transferase (c18:1(c9)), EC 6.2.1.3
   ATP + CoA + Oleate -> PPi + H+ + AMP + cis-octadec-9-enoyl-coa  (cytosol)
   Genes: NZ_CP033898_1_2130584_2132251

Subsystem: icosapentaenoate biosynthesis III (8-desaturase, mammals)